Secondary metabolism

Organism: Phoenix dactylifera
Source: Plant Reactome R-PDA-2744344; GO: secondary metabolite biosynthetic process (GO:0044550)

Inferred computationally, by protein orthology, from the curated rice pathway; names of forms and residue numbers follow that pathway's proteins.

Part of: Metabolism and regulation
Sub-pathways:
- 13-LOX and 13-HPL pathway
- Anthocyanin biosynthesis (delphinidin 3-O-glucoside)
- Anthocyanin biosynthesis (pelargonidin 3-O-glucoside, cyanidin 3-O-glucoside)
- Capsidiol biosynthesis
- Carotenoid biosynthesis
- Coumarin biosynthesis (via 2-coumarate)
- Crocetin biosynthesis
- Divinyl ether biosynthesis II (13-LOX)
- Ent-kaurene biosynthesis
- Flavonoid biosynthesis
- Galactosylcyclitol biosynthesis
- Gentiodelphin biosynthesis
- Geranylgeranyldiphosphate biosynthesis II (plastidic)
- Hydroxycinnamic acid serotonin amides biosynthesis
- Kievitone biosynthesis
- Lactucaxanthin biosynthesis
- Leucodelphinidin biosynthesis
- Leucopelargonidin and leucocyanidin biosynthesis
- Linear furanocoumarin biosynthesis
- Maackiain biosynthesis
- Medicarpin biosynthesis
- Mevalonate pathway
- Momilactone biosynthesis
- Monoterpene biosynthesis
- Myo-inositol biosynthesis
- Oleoresin monoterpene volatiles biosynthesis
- Oleoresin sesquiterpene volatiles biosynthesis
- Oryzalexin A-F biosynthesis
- Oryzalexin S biosynthesis
- Oryzalide A biosynthesis
- Phaseic acid biosynthesis
- Phenylpropanoid biosynthesis, initial reactions
- Phenylpropanoid biosynthesis
- Phytic acid biosynthesis
- Pinobanksin biosynthesis
- Polyisoprenoid biosynthesis
- Resveratrol biosynthesis
- Salicylate biosynthesis
- Secologanin and strictosidine biosynthesis
- Sterol biosynthesis
- Suberin biosynthesis
- Tricin biosynthesis
- UDP-N-acetylgalactosamine biosynthesis
- Wighteone and luteone biosynthesis

Members (sub-pathways included) (154): PDK_30s1002191g002, PDK_30s1006651g001, PDK_30s1006771g001, PDK_30s1010011g001, PDK_30s1020091g001, PDK_30s1020091g002, PDK_30s1024681g001, PDK_30s1027451g001, PDK_30s1030271g001, PDK_30s1030801g001, PDK_30s1039991g001, PDK_30s1040831g001, PDK_30s1040831g002, PDK_30s1041341g001, PDK_30s1042951g002, PDK_30s1049271g001, PDK_30s1050431g001, PDK_30s1053261g002, PDK_30s1062051g002, PDK_30s1066541g001, PDK_30s1076321g003, PDK_30s1081361g001, PDK_30s1082871g001, PDK_30s1093481g005, PDK_30s1094891g006, PDK_30s1098641g005, PDK_30s1111891g002, PDK_30s1114201g001, PDK_30s1116851g001, PDK_30s1119031g002, PDK_30s1120211g001, PDK_30s1121471g001, PDK_30s1125611g001, PDK_30s1131901g001, PDK_30s1132991g002, PDK_30s1133111g001, PDK_30s1136881g001, PDK_30s1137831g001, PDK_30s1139261g002, PDK_30s1141531g003, PDK_30s1142821g001, PDK_30s1146471g002, PDK_30s1165641g003, PDK_30s1175161g001, PDK_30s1179711g001, PDK_30s1179841g001, PDK_30s1180301g001, PDK_30s1181331g001, PDK_30s1181771g001, PDK_30s1197671g001, PDK_30s1200071g001, PDK_30s1202801g002, PDK_30s1202801g003, PDK_30s1203961g005, PDK_30s1204621g001, PDK_30s1206571g002, PDK_30s65509133g001, PDK_30s65509133g003, PDK_30s65509206g001, PDK_30s65509208g001, PDK_30s65509269g003, PDK_30s65509284g001, PDK_30s65509693g001, PDK_30s661191g005, PDK_30s664101g003, PDK_30s665491g002, PDK_30s669531g001, PDK_30s669941g001, PDK_30s670321g001, PDK_30s677941g001, PDK_30s679811g001, PDK_30s680861g002, PDK_30s681021g003, PDK_30s683351g010, PDK_30s683351g011, PDK_30s683731g001, PDK_30s684071g002, PDK_30s684391g001, PDK_30s686351g002, PDK_30s686621g001, PDK_30s686911g001, PDK_30s689731g002, PDK_30s691381g001, PDK_30s693171g005, PDK_30s696551g003, PDK_30s697591g001, PDK_30s701931g002, PDK_30s705371g002, PDK_30s709901g001, PDK_30s709901g002, PDK_30s711821g001, PDK_30s712051g001, PDK_30s718551g001, PDK_30s724261g004, PDK_30s729041g002, PDK_30s729471g001, PDK_30s730522g002, PDK_30s730811g001, PDK_30s746451g002, PDK_30s749561g001, PDK_30s751781g001, PDK_30s758731g005, PDK_30s761511g001, PDK_30s762371g001, PDK_30s766131g001, PDK_30s779811g001, PDK_30s791611g001, PDK_30s804191g001, PDK_30s805141g004, PDK_30s805141g009, PDK_30s806031g003, PDK_30s806242g001, PDK_30s820661g002, PDK_30s824411g001, PDK_30s825471g001, PDK_30s827491g001, PDK_30s829731g003, PDK_30s835161g001, PDK_30s836601g003, PDK_30s837071g004, PDK_30s839411g023, PDK_30s843291g005, PDK_30s844931g001, PDK_30s846921g001, PDK_30s847211g001, PDK_30s848581g001, PDK_30s851801g004, PDK_30s867271g008, PDK_30s879511g001, PDK_30s880221g002, PDK_30s880951g001, PDK_30s895221g003, PDK_30s907881g001, PDK_30s916241g004, PDK_30s918561g002, PDK_30s918901g002, PDK_30s921491g001, PDK_30s923651g010, PDK_30s924221g001, PDK_30s924911g001, PDK_30s925081g001, PDK_30s928781g003, PDK_30s938201g001, PDK_30s940241g003, PDK_30s941721g005, PDK_30s944381g002, PDK_30s949351g005, PDK_30s949981g011, PDK_30s953861g001, PDK_30s970341g003, PDK_30s974271g001, PDK_30s983711g002, PDK_30s996891g004, PDK_30s999931g001